1,6-anhydro-N-acetylmuramate degradation in Paracidovorax anthurii

Class: Amino-sugar metabolism. Proteins placed by automatic annotation (unreviewed entries).

Member: anhydro-N-acetylmuramic acid kinase (EC 2.7.1.170). Genes: anmK (AX018_103837, A0A328YTG5)
  1,6-anhydro-N-acetyl-beta-muramate + ATP + H2O = N-acetyl-D-muramate 6-phosphate + ADP + H(+) [RHEA:24952]
